Photosystem II in Actinocatenispora sera NBRC 101916

Genome GCF_018324685.1 (Actinomycetota); 1 of 26 orthologous groups present.

- PsbP, Photosystem II reaction center protein P, PsbP (COG5730): Asera_RS00195 (WP_051801905.1, 632 aa)
Not found in this genome: PsbA (COG5716), PsbB (COG5717), PsbC (COG5718), PsbD (COG5719), PsbE (COG5720), PsbF (COG5721), PsbH (COG5722), PsbI (COG5723), PsbJ (COG5724), PsbK (COG5725), PsbL (COG5726), PsbM (COG5727), PsbN (COG5728), PsbO (COG5729), PsbT (COG5731), PsbW (COG5732), PsbX (COG5733), PsbY (COG5734), PsbZ (COG5735), Psb27 (COG5736), PsbU (COG5737), PsbV (COG5738), PsbQ (COG5739), THF1 (COG5740), Ycf12 (COG5741)
